spermine and spermidine degradation I

Organism: Kalanchoe fedtschenkoi
Source: KfedtschenkoiCyc enzyme list, placed on PMN pathways by enzyme name (computationally predicted pathway/genome database)

Reaction steps:
1. acetyl-CoA + spermine => N1-acetylspermine + coenzyme A + H+ (EC 2.3.1.57; RXN-9939)
   no enzyme is linked to this step in the database
2. N1-acetylspermine + dioxygen + H2O => spermidine + 3-acetamidopropanal + hydrogen peroxide (EC 1.5.3.13; RXN-9940)
   enzyme: N1-acetylspermine oxidase, encoded by Kaladp0034s0050
3. spermine + dioxygen + H2O => spermidine + 3-aminopropanal + hydrogen peroxide (EC 1.5.3.17, 1.5.3.16; RXN-9015)
   enzyme: spermine oxidase, encoded by Kaladp0047s0116, Kaladp0011s1142, Kaladp0011s0378, Kaladp0094s0050, Kaladp0081s0121, Kaladp0095s0702, Kaladp0095s0035, Kaladp0034s0050, Kaladp0024s0376, Kaladp0091s0040, Kaladp0045s0342
4. acetyl-CoA + spermidine => N1-acetylspermidine + H+ + coenzyme A (EC 2.3.1.57; SPERMACTRAN-RXN)
   enzyme: diamine N-acetyltransferase, encoded by Kaladp0067s0266
   follows step 2
5. N1-acetylspermidine + dioxygen + H2O => putrescine + 3-acetamidopropanal + hydrogen peroxide (EC 1.5.3.13, 1.5.3.17; RXN-12091)
   enzyme: N1-acetylspermidine oxidase, encoded by Kaladp0047s0116, Kaladp0011s1142, Kaladp0011s0378, Kaladp0094s0050, Kaladp0081s0121, Kaladp0095s0702, Kaladp0095s0035, Kaladp0024s0376, Kaladp0091s0040, Kaladp0045s0342

Genes (12): Kaladp0034s0050, Kaladp0047s0116, Kaladp0011s1142, Kaladp0011s0378, Kaladp0094s0050, Kaladp0081s0121, Kaladp0095s0702, Kaladp0095s0035, Kaladp0024s0376, Kaladp0091s0040, Kaladp0045s0342, Kaladp0067s0266

Identifier: PWY-6117
Synonyms: polyamine degradation I
Pathway class: Spermine and Spermidine Degradation
Expected taxonomic range: Opisthokonta; Apicomplexa
References: PMID 13678416, 16756494, 15221502, 17371265

Summary (from the reference record of this pathway):
General Background Polyamines such as spermine and spermidine are required for normal cellular function through their interaction with cellular macromolecules. They are critical regulators of cell growth, differentiation and death. Their metabolism is complex and many mechanisms regulate their levels to maintain polyamine homeostasis, including transcriptional, translational and post-translational regulation. Polyamine research has been of particular interest in the development of drugs to treat parasitic infections and cancer. Polyamines are found in all forms of life with the exception of the Methanobacteriales and Halobacteriales orders of archaea. In eukaryotic cells, the three polyamines spermine, spermidine and putrescine are biosynthesized from L-arginine (via L-ornithine) and L-methionine (see pathways spermine biosynthesis, spermidine biosynthesis I and putrescine biosynthesis III). Their degradation has been described as a retroconversion (or counter-conversion) of the biosynthetic process. Reviewed in [PMID 13678416] and [PMID 16756494]. Also see putrescine degradation III. About This Pathway In mammalian cells, the main mechanism for spermine and spermidine degradation involves the use of acetyl-CoA to convert them to N1-acetylated derivatives in the cytosol (a rate-limiting, or regulatory step) controlled by the inducible enzyme spermidine/spermine N1-acetyltransferase. This is followed by oxidation of the N1-acetylated derivatives in perosxisomes by a peroxisomal polyamine oxidase that has a preference for acetylated substrates. In addition, a cytosolic spermine oxidase degrades spermine to spermidine. The 3-aminopropanal formed in this reaction is an intermediate in β-alanine biosynthesis (see β-alanine biosynthesis I and β-alanine biosynthesis). The metabolic fate of 3-acetamidopropanal is unclear, although it may be metabolized within peroxisomes by aldehyde and alcohol dehydrogenases and may give rise to β-alanine via EC 3.5.1.21 (reviewed in [PMID 15221502]). Hydrogen peroxide may be degraded by peroxisomal catalase. In addition to their retroconversion to spermidine or putrescine, the N1-acetylated derivatives are also be exported from normal cells into the extracellular environment, as is putrescine. However, they are found in high concentration inside cancer cells, which links altered polyamine metabolism with carcinogenesis. This is an active field of research. The direct conversion of spermine to spermidine without acetylation, via spermine oxidase, is a more recent discovery and its significance to polyamine metabolism is under investigation. Reviewed in [PMID 13678416, 16756494] and [PMID 17371265].
